Integrated stress response (ISR) signaling pathway - Leptotrichia rugosa
KEGG pathway lrug04156
Organism: Leptotrichia rugosa (Prokaryotes > Bacteria > Fusobacteriota > Leptotrichia)
Genes are placed on KEGG's reference pathway by orthology. The organism may not use every step.
Only part of this genome's gene assignments is listed here.
Class: Cellular Processes > Cell growth and death

## Genes
dnaK (AB8B22_02485): molecular chaperone DnaK [K04043]
groL (AB8B22_06420): chaperonin GroEL [K04077; EC 5.6.1.7]
